Organism: Azospirillum doebereinerae. Proteins placed by automatic annotation (unreviewed entries).

Member: cytochrome-c oxidase (EC 7.1.1.9). Genes: ctaD (EJ913_25560, A0A3S0UYH4), ctaD (EJ913_20900, A0A3S0UZI5), ccoN (EJ913_07965, A0A3S1CIK9)
  4 Fe(II)-[cytochrome c] + O2 + 8 H(+)(in) = 4 Fe(III)-[cytochrome c] + 2 H2O + 4 H(+)(out) [RHEA:11436]
Other members. Genes: ccoP (EJ913_07950, A0A433JCI0)

Pathway: oxidative phosphorylation (energy metabolism) in Azospirillum doebereinerae.
